Lipoprotein biosynthesis (N-acyl transfer) in Thalassorhabdomicrobium marinisediminis

Class: Protein modification. Proteins placed by automatic annotation (unreviewed entries).

Member: apolipoprotein N-acyltransferase (EC 2.3.1.269). Genes: lnt (DC363_15935, A0A2T7FT05)
  N-terminal S-1,2-diacyl-sn-glyceryl-L-cysteinyl-[lipoprotein] + a glycerophospholipid = N-acyl-S-1,2-diacyl-sn-glyceryl-L-cysteinyl-[lipoprotein] + a 2-acyl-sn-glycero-3-phospholipid + H(+) [RHEA:48228]
